Organism: Papaver somniferum

Inferred computationally, by protein orthology, from the curated rice pathway; names of forms and residue numbers follow that pathway's proteins.

Steps, following the curated links (steps without a link are placed after those that make their inputs):

Reaction 1: genistein+dimethylallyl-PP->lupiwighteone+diphosphate
Inputs: genistein + DMAPP
Outputs: lupiwighteone + PPi
Compartment: cytosol
Where:
  DMAPP = prenyl diphosphate
Followed by: step 2, step 3

Reaction 2: genistein+dimethylallyl-PP->isowighteone+diphosphate
Inputs: genistein + DMAPP
Outputs: isowighteone + PPi
Compartment: cytosol
Followed by: step 3

Reaction 3: genistein+dimethylallyl-PP->wighteone+diphosphate
Inputs: genistein + DMAPP
Outputs: wighteone + PPi
Compartment: cytosol

Reaction 4: 2'-hydroxygenistein+dimethylallyl-PP->luteone+diphosphate
Inputs: 2'-hydroxygenistein + DMAPP
Outputs: luteone + PPi
Compartment: cytosol

Reaction 5: 2'-hydroxygenistein+dimethylallyl-PP->phaseoluteone+diphosphate
Inputs: 2'-hydroxygenistein + DMAPP
Outputs: phaseoluteone + PPi
Compartment: cytosol

Name of the pathway: Wighteone and luteone biosynthesis
Plant Reactome R-PSO-1119472; GO: flavonoid phytoalexin biosynthetic process (GO:0009716)

Parent pathway: Secondary metabolism